CTP biosynthesis via salvage pathway in Anaerobacillus arseniciselenatis

Class: Pyrimidine metabolism. Proteins placed by automatic annotation (unreviewed entries).

Sub-pathway: CTP from cytidine
Step 1 of 3: uridine/cytidine kinase (EC 2.7.1.48). Genes: udk (BKP35_18515, A0A1S2L6R4)
  uridine + ATP = UMP + ADP + H(+) [RHEA:16825]
  cytidine + ATP = CMP + ADP + H(+) [RHEA:24674]
